L-methionine biosynthesis via salvage pathway in Ligilactobacillus ceti DSM 22408

Class: Amino-acid biosynthesis. Proteins placed by automatic annotation (unreviewed entries).

Sub-pathway: S-methyl-5-thio-alpha-D-ribose 1-phosphate from S-methyl-5'-thioadenosine (hydrolase route)
Step 1 of 2: adenosylhomocysteine nucleosidase (EC 3.2.2.9). Genes: IV53_GL000920 (A0A0R2KMX4)
  5'-deoxyadenosine + H2O = 5-deoxy-D-ribose + adenine [RHEA:29859]
